One subsystem of EMBL GEMs Moraxella oblonga NBRC 102422, a genome-scale metabolic model of Moraxella oblonga NBRC 102422: 12 reactions and 12 genes.
The model file names no subsystems; reactions are grouped by the subsystem or pathway that their identifiers have in BiGG, VMH, KEGG or MetaCyc, so a group may be only a fragment of its pathway.

reaction | equation | compartment | EC | gene rule | PMID
Glycolaldehyde dehydrogenase | Glycolaldehyde + H2O + NAD+ -> Glycolate + 2 H+ + NADH | cytosol | 1.2.1.21 | - | -
2-amino-4-hydroxy-6-hydroxymethyldihydropteridine diphosphokinase | ATP + 2 Amino 4 hydroxy 6 hydroxymethyl 7 8 dihydropteridine -> AMP + H+ + 2 Amino 4 hydroxy 6 hydroxymethyl 7 8 dihydropteridine diphosphate | cytosol | - | WP_066801733.1 | -
Dihydropteroate synthase | 4-Aminobenzoate + 2 Amino 4 hydroxy 6 hydroxymethyl 7 8 dihydropteridine diphosphate -> Dihydropteroate + Diphosphate | cytosol | 2.5.1.15 | WP_066804387.1 | -
Dihydrofolate reductase | 7,8-Dihydrofolate + NADP+ <-> NADPH + Folate | cytosol | - | WP_066802259.1 | -
Folate reductase | NADPH + Folate -> 7,8-Dihydrofolate + NADP+ | cytosol | 1.5.1.3 | WP_066802259.1 | -
Aminomethyltransferase | 5-Formyltetrahydrofolate + H+ -> H2O + 5,10-Methenyltetrahydrofolate | cytosol | 2.1.2.10 | WP_066805455.1 | -
Methenyltetrahydrofolate cyclohydrolase | H2O + 5,10-Methenyltetrahydrofolate <-> 10-Formyltetrahydrofolate + H+ | cytosol | 3.5.4.9 | WP_066802174.1 or WP_066804207.1 | -
Formyltetrahydrofolate deformylase | 10-Formyltetrahydrofolate + H2O -> Formate + H+ + 5,6,7,8-Tetrahydrofolate | cytosol | 3.5.1.10 | WP_066805164.1 | -
Formate-tetrahydrofolate ligase | ATP + Formate + 5,6,7,8-Tetrahydrofolate -> 10-Formyltetrahydrofolate + ADP + Phosphate | cytosol | 6.3.4.3 | WP_066802174.1 | -
Glycine Cleavage System | Glycine + NAD+ + 5,6,7,8-Tetrahydrofolate -> CO2 + 5,10-Methylenetetrahydrofolate + NADH + Ammonium | cytosol | 2.1.2.10 | WP_066801891.1 and WP_066802311.1 and WP_066802315.1 and WP_066802319.1 | -
Methylenetetrahydrofolate dehydrogenase (NADP) | 5,10-Methylenetetrahydrofolate + NADP+ <-> 5,10-Methenyltetrahydrofolate + NADPH | cytosol | 1.5.1.5 | WP_066804207.1 | -
Tetrahydrofolate aminomethyltransferase | H2O + 5,10-Methenyltetrahydrofolate -> 5-Formyltetrahydrofolate + H+ | cytosol | 2.1.2.10 | WP_066804753.1 | -

Subsystem: Folate Metabolism